7,8-dihydroneopterin triphosphate biosynthesis in Dolosigranulum pigrum ATCC 51524

Class: Cofactor biosynthesis. Proteins placed by automatic annotation (unreviewed entries).

Sub-pathway: 7,8-dihydroneopterin triphosphate from GTP
Step 1 of 1: GTP cyclohydrolase I (EC 3.5.4.16). Genes: folE (HMPREF9703_00414, H3NCY3)
  GTP + H2O = 7,8-dihydroneopterin 3'-triphosphate + formate + H(+) [RHEA:17473]
